Glycosaminoglycan degradation - Triticum urartu (red wild einkorn wheat)
KEGG pathway tua00531
Organism: Triticum urartu (red wild einkorn wheat) (Eukaryotes > Plants > Monocots > Grass family)
Genes are placed on KEGG's reference pathway by orthology. The organism may not use every step.
Class: Metabolism > Glycan biosynthesis and metabolism

Keratan sulfate degradation (module M00079, partly present):
1. Keratan sulfate => (Gal)2 (GlcNAc)2 (S)3. Reaction R07805. No gene is listed for this step.
2. (Gal)2 (GlcNAc)2 (S)3 => (Gal)2 (GlcNAc)2 (S)2. Reaction R07806. No gene is listed for this step.
3. (Gal)2 (GlcNAc)2 (S)2 => (Gal)1 (GlcNAc)2 (S)2. G01977 + H2O <=> G13073 + D-Galactose (R07807, EC 3.2.1.23). Catalysed by beta-galactosidase: BGAL17 (125530739), 125537755.
4. (Gal)1 (GlcNAc)2 (S)2 => (Gal)1 (GlcNAc)2 (S)1. Reaction R07808. No gene is listed for this step.
5. (Gal)1 (GlcNAc)2 (S)1 => (Gal)1 (GlcNAc)1 (S)1. G13074 + H2O <=> G01391 + N-Acetyl-D-glucosamine (R07809, EC 3.2.1.52). Catalysed by hexosaminidase: 125518547, 125530177, 125541337, HEXO1 (125544551), 125544570, 125552487.
  Alternative to steps 4-5: (Gal)1 (GlcNAc)2 (S)2 => (Gal)1 (GlcNAc)1 (S)1. G13073 + H2O <=> G01391 + N-Acetyl-D-glucosamine 6-sulfate (R07810, EC 3.2.1.52). Catalysed by hexosaminidase: 125518547, 125530177, 125541337, HEXO1, 125544570, 125552487.

Further reactions:
  Heparan sulfate <=> (GlcA)2 (GlcN)1 (GlcNAc)1 (LIdoA)1 (S)4. Heparan sulfate + H2O <=> Heparan sulfate + G13034 (R07811, EC 3.2.1.166). Catalysed by heparanase: 125508021, GUS3 (125515222), 125520335, 125525690, 125535430.
  (GlcA)2 (GlcNAc)2 (S)2 => (GlcA)2 (GlcNAc)1 (S)2. G13038 + H2O <=> G13039 + N-Acetyl-D-glucosamine (R07816, EC 3.2.1.50). Catalysed by alpha-N-acetylglucosaminidase: CYL1 (125510676), 125510678, 125527717.
